UMP biosynthesis via salvage pathway in Catenulispora acidiphila DSM 44928

Class: Pyrimidine metabolism. Proteins placed by automatic annotation (unreviewed entries).

Sub-pathway: UMP from uracil
Step 1 of 1: uracil phosphoribosyltransferase (EC 2.4.2.9). Genes: upp (Caci_8568, C7PYR5)
  UMP + diphosphate = 5-phospho-alpha-D-ribose 1-diphosphate + uracil [RHEA:13017]
